Organism: Lactuca sativa
Source: MapMan bin assignment (PLAZA 5.0)

Genes assigned to this bin (7):
Lsat_1_v5_gn_2_67541 Lsat_1_v5_gn_3_16321 Lsat_1_v5_gn_4_95100 Lsat_1_v5_gn_5_142561 Lsat_1_v5_gn_5_180061 Lsat_1_v5_gn_9_11760 Lsat_1_v5_gn_9_4741

MapMan bin: Protein modification > phosphorylation > TKL protein kinase superfamily > protein kinase (Extensin)
Identifier: 18.4.1.18
Parent bin: Protein modification > phosphorylation > TKL protein kinase superfamily
